L-phenylalanine biosynthesis in Ruegeria profundi

Class: Amino-acid biosynthesis. Proteins placed by automatic annotation (unreviewed entries).

Sub-pathway: phenylpyruvate from prephenate
Step 1 of 1: prephenate dehydratase (EC 4.2.1.51). Genes: AVO44_11945 (A0A0X3TVH4)
  prephenate + H(+) = 3-phenylpyruvate + CO2 + H2O [RHEA:21648]
